Organism: Ictidomys tridecemlineatus
Source: Rat Genome Database Pathway Ontology annotations
Evidence codes: ISO sequence orthology

Genes annotated directly (3):
- Fh (fumarate hydratase): ISO PMID:17211469
- Sdhb (succinate dehydrogenase complex iron sulfur subunit B): ISO PMID:21771581
- Sdhd (succinate dehydrogenase complex subunit D): ISO PMID:21771581

Pathway: altered citric acid cycle pathway
Defects in components of the citrate cycle have been shown to relate to several types of cancer. For instance, mutations in fumarate hydratase are associated with renal cancer, in succinate dehydrogenase in renal as well as paragangliomas and pheochromocytomas. Mutations in isocitrate dehydrogenase have also been implicated in several types of cancer. Defects in this central metabolic network result in unwanted activation of hypoxia inducible factor whose target genes are involved in angiogenesis, erythropoiesis, glycolysis, among others.
Identifier: PW:0001119
Parent terms: is a citric acid cycle pathway; is a altered energy homeostasis pathway; is a altered energy metabolic pathway
